polyamine metabolism > synthesis > ornithine decarboxylase;amino acid metabolism > synthesis > aspartate family > lysine > diaminopimelate decarboxylase
Chlamydomonas reinhardtii, MapMan bin assignment (MapMan 3, JGI v5.5)

Parent bin: polyamine metabolism > synthesis > ornithine decarboxylase;amino acid metabolism > synthesis > aspartate family > lysine

Genes assigned to this bin (1):
- CHLRE_03g159500v5 (uncharacterized protein)
